A KEGG organism pathway
Organism: Durio zibethinus (durian) (Eukaryotes > Plants > Eudicots > Mallow family)
Projected from a reference pathway through KEGG orthologs, so not all of it need apply to this organism.

Reaction sequence 1 (genes listed for only part of it):
1. GTP => Formamidopyrimidine nucleoside triphosphate. GTP + H2O <=> Formamidopyrimidine nucleoside triphosphate (R00428, EC 3.5.4.16). Catalysed by GTP cyclohydrolase IA: 111283766, 111305446.
2. Formamidopyrimidine nucleoside triphosphate => 2,5-Diaminopyrimidine nucleoside triphosphate. Formamidopyrimidine nucleoside triphosphate + H2O <=> 2,5-Diaminopyrimidine nucleoside triphosphate + Formate (R05046, EC 3.5.4.16). Catalysed by GTP cyclohydrolase IA: 111283766, 111305446.
3. 2,5-Diaminopyrimidine nucleoside triphosphate <=> 2,5-Diamino-6-(5'-triphosphoryl-3',4'-trihydroxy-2'-oxopentyl)-amino-4-oxopyrimidine (R05048, EC 3.5.4.16). Catalysed by GTP cyclohydrolase IA: 111283766, 111305446.
4. 2,5-Diamino-6-(5'-triphosphoryl-3',4'-trihydroxy-2'-oxopentyl)-amino-4-oxopyrimidine => 7,8-Dihydroneopterin 3'-triphosphate. 7,8-Dihydroneopterin 3'-triphosphate + H2O <=> 2,5-Diamino-6-(5'-triphosphoryl-3',4'-trihydroxy-2'-oxopentyl)-amino-4-oxopyrimidine (R04639, EC 3.5.4.16). Catalysed by GTP cyclohydrolase IA: 111283766, 111305446.
5. 7,8-Dihydroneopterin 3'-triphosphate => Dihydroneopterin phosphate. Reaction R04638. No gene is listed for this step.
6. Dihydroneopterin phosphate => 7,8-Dihydroneopterin. Reaction R04621. No gene is listed for this step.
Alternative to steps 5-6: 7,8-Dihydroneopterin 3'-triphosphate => 7,8-Dihydroneopterin. 7,8-Dihydroneopterin 3'-triphosphate + 3 H2O <=> 7,8-Dihydroneopterin + 3 Orthophosphate (R04620, EC 3.1.3.1). Catalysed by alkaline phosphatase D: 111315211.
7. 7,8-Dihydroneopterin => 6-(Hydroxymethyl)-7,8-dihydropterin. 7,8-Dihydroneopterin <=> Glycolaldehyde + 6-(Hydroxymethyl)-7,8-dihydropterin (R03504, EC 4.1.2.25). Catalysed by 7,8-dihydroneopterin aldolase/epimerase/oxygenase: 111296975, 111295101.
8. 6-(Hydroxymethyl)-7,8-dihydropterin => 6-Hydroxymethyl-7,8-dihydropterin diphosphate. ATP + 6-(Hydroxymethyl)-7,8-dihydropterin <=> AMP + 6-Hydroxymethyl-7,8-dihydropterin diphosphate (R03503, EC 2.7.6.3). Catalysed by 2-amino-4-hydroxy-6-hydroxymethyldihydropteridine diphosphokinase / dihydropteroate synthase: 111318246.
9. From the product of step 7: 6-(Hydroxymethyl)-7,8-dihydropterin => Dihydropteroate. 6-(Hydroxymethyl)-7,8-dihydropterin + 4-Aminobenzoate <=> Dihydropteroate + H2O (R03066, EC 2.5.1.15). Catalysed by 2-amino-4-hydroxy-6-hydroxymethyldihydropteridine diphosphokinase / dihydropteroate synthase: 111318246.
10. From the product of step 8: 6-Hydroxymethyl-7,8-dihydropterin diphosphate => Dihydropteroate. 6-Hydroxymethyl-7,8-dihydropterin diphosphate + 4-Aminobenzoate <=> Diphosphate + Dihydropteroate (R03067, EC 2.5.1.15). Catalysed by 2-amino-4-hydroxy-6-hydroxymethyldihydropteridine diphosphokinase / dihydropteroate synthase: 111318246.
11. Dihydropteroate => Dihydrofolate. ATP + Dihydropteroate + L-Glutamate <=> ADP + Orthophosphate + Dihydrofolate (R02237, EC 6.3.2.12, 6.3.2.17). Catalysed by folylpolyglutamate synthase: DFB (111310172); dihydrofolate synthase: GLA1 (111309392).
12. Dihydrofolate <=> Tetrahydrofolate. Tetrahydrofolate + NAD+ <=> Dihydrofolate + NADH + H+ (R00936, EC 1.5.1.3). Catalysed by dihydrofolate reductase: 111308693, 111308286; dihydrofolate reductase / thymidylate synthase: 111296923, 111282035. Alternatively: Tetrahydrofolate + NADP+ <=> Dihydrofolate + NADPH + H+ (R00939, EC 1.5.1.3). Catalysed by dihydrofolate reductase: 111308693, 111308286; dihydrofolate reductase / thymidylate synthase: 111296923, 111282035.

Reaction sequence 2:
1. GTP => (8S)-3',8-Cyclo-7,8-dihydroguanosine 5'-triphosphate. GTP + S-Adenosyl-L-methionine + Reduced acceptor <=> (8S)-3',8-Cyclo-7,8-dihydroguanosine 5'-triphosphate + 5'-Deoxyadenosine + L-Methionine + Acceptor (R09394, EC 4.1.99.22). Catalysed by GTP 3',8-cyclase: CNX2 (111286505).
2. (8S)-3',8-Cyclo-7,8-dihydroguanosine 5'-triphosphate => Precursor Z. (8S)-3',8-Cyclo-7,8-dihydroguanosine 5'-triphosphate + H2O <=> Precursor Z + Diphosphate (R11372, EC 4.6.1.17). Catalysed by cyclic pyranopterin monophosphate synthase: 111313336.
3. Precursor Z => Molybdopterin. Precursor Z + 2 Thiocarboxy-[sulfur-carrier protein] <=> Molybdopterin + 2 Sulfur-carrier protein (R09395, EC 2.8.1.12). Catalysed by molybdopterin synthase catalytic subunit: 111301195, 111303899, 111303958.
4. Molybdopterin => Adenylated molybdopterin. ATP + Molybdopterin <=> Diphosphate + Adenylated molybdopterin (R09726, EC 2.7.7.75). Catalysed by gephyrin: 111285261.
5. Adenylated molybdopterin => Molybdoenzyme molybdenum cofactor. Adenylated molybdopterin + Molybdate <=> Molybdoenzyme molybdenum cofactor + AMP + H2O (R09735, EC 2.10.1.1). Catalysed by gephyrin: 111285261.

Further reactions:
GTP => 2,5-Diamino-6-(5-phospho-D-ribosylamino)pyrimidin-4(3H)-one. GTP + 4 H2O <=> Formate + 2,5-Diamino-6-(5-phospho-D-ribosylamino)pyrimidin-4(3H)-one + 2 Orthophosphate (R00425, EC 3.5.4.25). Catalysed by 3,4-dihydroxy 2-butanone 4-phosphate synthase / GTP cyclohydrolase II: GCH (111309087), 111292475, 111300680, 111282326, 111285528.
7,8-Dihydroneopterin => 7,8-Dihydroxanthopterin. 7,8-Dihydroneopterin + Oxygen <=> 7,8-Dihydroxanthopterin + Formate + Glycolaldehyde (R11037, EC 1.13.11.81). Catalysed by 7,8-dihydroneopterin aldolase/epimerase/oxygenase: 111296975, 111295101.
7,8-Dihydroneopterin <=> 7,8-Dihydromonapterin (R11073, EC 5.1.99.8). Catalysed by 7,8-dihydroneopterin aldolase/epimerase/oxygenase: 111296975, 111295101.
Dihydrofolate <=> Folate. Dihydrofolate + NAD+ <=> Folate + NADH + H+ (R02235, EC 1.5.1.3). Catalysed by dihydrofolate reductase: 111308693, 111308286; dihydrofolate reductase / thymidylate synthase: 111296923, 111282035.
Folate => Tetrahydrofolate. Tetrahydrofolate + 2 NAD+ <=> Folate + 2 NADH + 2 H+ (R00937, EC 1.5.1.3). Catalysed by dihydrofolate reductase: 111308693, 111308286; dihydrofolate reductase / thymidylate synthase: 111296923, 111282035.
Tetrahydrofolate <=> THF-L-glutamate. ATP + Tetrahydrofolate + L-Glutamate <=> ADP + Orthophosphate + THF-L-glutamate (R00942, EC 6.3.2.17). Catalysed by folylpolyglutamate synthase: DFB.
Folate => Tetrahydrofolate. Tetrahydrofolate + 2 NADP+ <=> Folate + 2 NADPH + 2 H+ (R00940, EC 1.5.1.3). Catalysed by dihydrofolate reductase: 111308693, 111308286; dihydrofolate reductase / thymidylate synthase: 111296923, 111282035.
Dihydrofolate <=> Folate. Dihydrofolate + NADP+ <=> Folate + NADPH + H+ (R02236, EC 1.5.1.3). Catalysed by dihydrofolate reductase: 111308693, 111308286; dihydrofolate reductase / thymidylate synthase: 111296923, 111282035.
6-Pyruvoyltetrahydropterin => 6-Lactoyl-5,6,7,8-tetrahydropterin. 6-Lactoyl-5,6,7,8-tetrahydropterin + NADP+ <=> 6-Pyruvoyltetrahydropterin + NADPH + H+ (R04285, EC 1.1.1.184). Catalysed by carbonyl reductase 1: 111318032, 111307228, 111290989.
4a-Hydroxytetrahydrobiopterin => Dihydrobiopterin. 4a-Hydroxytetrahydrobiopterin <=> Dihydrobiopterin + H2O (R04734, EC 4.2.1.96). Catalysed by 4a-hydroxytetrahydrobiopterin dehydratase: 111274897, 111289214, 111280474, 111291418.
7,8-Dihydrobiopterin => Tetrahydrobiopterin. Tetrahydrobiopterin + NADP+ <=> 7,8-Dihydrobiopterin + NADPH + H+ (R11765, EC 1.5.1.3). Catalysed by dihydrofolate reductase: 111308693, 111308286.
Sepiapterin => 7,8-Dihydrobiopterin. 7,8-Dihydrobiopterin + NADP+ <=> Sepiapterin + NADPH + H+ (R02975, EC 1.1.1.184). Catalysed by carbonyl reductase 1: 111318032, 111307228, 111290989.
Molybdoenzyme molybdenum cofactor => Thio-molybdenum cofactor. Molybdoenzyme molybdenum cofactor + L-Cysteine + Reduced acceptor + H+ <=> Thio-molybdenum cofactor + L-Alanine + H2O + Acceptor (R11583, EC 2.8.1.9). Catalysed by molybdenum cofactor sulfurtransferase: 111288351, 111276021.
Chorismate => 4-Amino-4-deoxychorismate. Chorismate + L-Glutamine <=> 4-Amino-4-deoxychorismate + L-Glutamate (R01716, EC 2.6.1.85). Catalysed by para-aminobenzoate synthetase: 111294129, EMB1997 (111293791).
4-Amino-4-deoxychorismate => 4-Aminobenzoate. 4-Amino-4-deoxychorismate <=> 4-Aminobenzoate + Pyruvate (R05553, EC 4.1.3.38). Catalysed by 4-amino-4-deoxychorismate lyase: 111276524, ADCL (111300422), 111286167.
THF-polyglutamate <=> THF-polyglutamate. ATP + THF-polyglutamate(n) + L-Glutamate <=> ADP + Orthophosphate + THF-polyglutamate(n+1) (R04241, EC 6.3.2.17). Catalysed by folylpolyglutamate synthase: DFB.
THF-polyglutamate => Tetrahydrofolate. THF-polyglutamate + (n-1) H2O <=> Tetrahydrofolate + (n-1) L-Glutamate (R04242, EC 3.4.19.9). Catalysed by gamma-glutamyl hydrolase: 111276559.

Compounds on the reference map, across all species:
GTP; Tetrahydrofolate; 5-Phospho-alpha-D-ribose 1-diphosphate; 4-Hydroxybenzoate; Chorismate; Glycolaldehyde; Dihydrobiopterin; Tetrahydrobiopterin; Dihydrofolate; Folate; 4-Aminobenzoate; Sepiapterin; Dihydropteroate; 5,6,7,8-Tetrahydromethanopterin; 6-(Hydroxymethyl)-7,8-dihydropterin; 2,5-Diamino-6-(5-phospho-D-ribosylamino)pyrimidin-4(3H)-one; Pyrimidodiazepine; 7,8-Dihydrobiopterin; THF-polyglutamate; 6-Pyruvoyltetrahydropterin; 6-Lactoyl-5,6,7,8-tetrahydropterin; 6-Hydroxymethyl-7,8-dihydropterin diphosphate; 7,8-Dihydroneopterin; 7,8-Dihydroneopterin 3'-triphosphate; Formamidopyrimidine nucleoside triphosphate; 2,5-Diaminopyrimidine nucleoside triphosphate; Molybdopterin; Dihydroneopterin phosphate; Neopterin; 7,8-Dihydromethanopterin; 2,5-Diamino-6-(5'-triphosphoryl-3',4'-trihydroxy-2'-oxopentyl)-amino-4-oxopyrimidine; Biopterin; THF-L-glutamate; 4-Amino-4-deoxychorismate; 4a-Hydroxytetrahydrobiopterin; 7-Cyano-7-carbaguanine; 7-Aminomethyl-7-carbaguanine; Molybdoenzyme molybdenum cofactor; Precursor Z; Tetrahydrosarcinapterin; Adenylated molybdopterin; Guanylyl molybdenum cofactor; 6-Carboxy-5,6,7,8-tetrahydropterin; 7-Carboxy-7-carbaguanine; L-threo-Tetrahydrobiopterin; 4-(beta-D-Ribofuranosyl)aniline 5'-phosphate; N-[(7,8-Dihydropterin-6-yl)methyl]-4-(beta-D-ribofuranosyl)aniline 5'-phosphate; 7,8-Dihydroneopterin 2'-phosphate; 7,8-Dihydroneopterin 2',3'-cyclic phosphate; 5,6,7,8-Tetrahydromonapterin; 7,8-Dihydromonapterin; 7,8-Dihydroxanthopterin; 7,8-Dihydromonapterin 3'-triphosphate; 4-(beta-D-Ribofuranosyl)phenol 5'-phosphate; (8S)-3',8-Cyclo-7,8-dihydroguanosine 5'-triphosphate; Cytidylyl molybdenum cofactor; Thio-molybdenum cofactor; 6-(1'-Hydroxy-2'-oxopropyl)-tetrahydropterin

Name of this pathway: Folate biosynthesis - Durio zibethinus (durian)
KEGG pathway dzi00790
Class: Metabolism > Metabolism of cofactors and vitamins

Modules complete in this genome:
Tetrahydrofolate biosynthesis, GTP => THF (M00126)
Molybdenum cofactor biosynthesis, GTP => molybdenum cofactor (M00880)

Related pathways:
Purine metabolism; Phenylalanine, tyrosine and tryptophan biosynthesis; One carbon pool by folate
